Solute transport > channels > mechanosensitive ion channel (Piezo)
Pisum sativum, MapMan bin assignment (PLAZA 5.0)

Identifier: 24.3.17
Parent bin: Solute transport > channels

Genes assigned to this bin (2):
- Psat3g009520
- Psat6g169840
